Organism: Magnolia biondii
Source: MapMan bin assignment (PLAZA 5.0)

Genes assigned to this bin (1):
- MBI08_g42767_MAGBIO

MapMan bin: Secondary metabolism > terpenoids > isoprenyl diphosphate biosynthesis > geranyl diphosphate synthase complex > regulatory subunit SSU/IDS12
Identifier: 9.1.3.1.2
Parent bin: Secondary metabolism > terpenoids > isoprenyl diphosphate biosynthesis > geranyl diphosphate synthase complex
